Dolichyl-diphosphooligosaccharide biosynthesis

Organism: Olea europaea var. sylvestris
Source: Plant Reactome R-OES-1119573; GO: oligosaccharide biosynthetic process (GO:0009312)

Inferred computationally, by protein orthology, from the curated rice pathway; names of forms and residue numbers follow that pathway's proteins.

Part of: Carbohydrate metabolism

Steps, following the curated links (steps without a link are placed after those that make their inputs):

Step 1. mannosyl-(N-acetylglucosaminyl)2-diphosphodolichol+GDP-D-mannose->(mannosyl)2-(N-acetylglucosaminyl)2-diphosphodolichol+GDP
Reaction: mannosyl-(N-acetylglucosaminyl)2-diphosphodolichol + GDP-Man → (mannosyl)2-(N-acetylglucosaminyl)2-diphosphodolichol + GDP
Compartment: cytosol
Catalysed by: Mannosyltransferase II, GDP-Man:Man(1)GlcNAc(2)-PP-Dol alpha-1,3-mannosyltransferase activity (EC 2.4.1.132)
Where:
  GDP-Man = GDP-alpha-D-mannose(2-)
  Mannosyltransferase II = any of Homologues of GPI mannosyltransferase 1 (LOC_OS03G46750.1), Homologues of Alg9-like mannosyltransferase protein (LOC_OS01G39810.1)
  Homologues of GPI mannosyltransferase 1 (LOC_OS03G46750.1) = any of OE9A103713, OE9A027461
  Homologues of Alg9-like mannosyltransferase protein (LOC_OS01G39810.1) = any of OE9A052262, OE9A092177
Leads to: step 2

Step 2. (mannosyl)2-(N-acetylglucosaminyl)2-diphosphodolichol+GDP-D-mannose->(mannosyl)3-(N-acetylglucosaminyl)2-diphosphodolichol+GDP
Reaction: (mannosyl)2-(N-acetylglucosaminyl)2-diphosphodolichol + GDP-Man → (mannosyl)3-(N-acetylglucosaminyl)2-diphosphodolichol + GDP
Compartment: cytosol
Catalysed by: Mannosyltransferase II

Step 3. (mannosyl)6-(N-acetylglucosaminyl)2-diphosphodolichol+dolichyl beta-D-mannosyl phosphate->(mannosyl)7-(N-acetylglucosaminyl)2-diphosphodolichol+dolichyl-phosphate
Reaction: (mannosyl)6-(N-acetylglucosaminyl)2-diphosphodolichol + dolichyl beta-D-mannosyl phosphate → (mannosyl)7-(N-acetylglucosaminyl)2-diphosphodolichol + dolichyl-phosphate
Compartment: cytosol
Catalysed by: Mannosyltransferase II

Step 4. (mannosyl)8-(N-acetylglucosaminyl)2-diphosphodolichol+dolichyl beta-D-mannosyl phosphate->(mannosyl)9-(N-acetylglucosaminyl)2-diphosphodolichol+dolichyl-phosphate
Reaction: (mannosyl)8-(N-acetylglucosaminyl)2-diphosphodolichol + dolichyl beta-D-mannosyl phosphate → (mannosyl)9-(N-acetylglucosaminyl)2-diphosphodolichol + dolichyl-phosphate
Compartment: cytosol
Catalysed by: Mannosyltransferase II

Step 5. UDP-N-acetylglucosamine--dolichyl-phosphate N-acetylglucosaminephosphotransferase
Reaction: dolichyl-phosphate + UDP-GlcNAc → N-acetylglucosaminyl-diphosphodolichol + UMP
Compartment: cytosol
Catalysed by: OE9A031102, UDP-N-acetylglucosamine-dolichyl-phosphate N-acetylglucosaminephosphotransferase activity (EC 2.7.8.15)
Where:
  UDP-GlcNAc = UDP-N-acetyl-alpha-D-glucosamine(2-)
  UMP = uridine 5'-monophosphate(2-)

Genes (5): OE9A027461, OE9A031102, OE9A052262, OE9A092177, OE9A103713